RNA polymerase in Filimonas lacunae NBRC 104114

Genome GCF_002355595.1 (Bacteroidota); 6 of 16 orthologous groups present.

- RpoA, DNA-directed RNA polymerase, alpha subunit/40 kD subunit (COG0202): FLA_RS06155 (WP_076380122.1, 332 aa)
- RpoB, DNA-directed RNA polymerase, beta subunit/140 kD subunit (COG0085): FLA_RS22105 (WP_076382566.1, 1267 aa)
- RpoC, DNA-directed RNA polymerase, beta' subunit/160 kD subunit (COG0086): FLA_RS21900 (WP_076382527.1, 1429 aa)
- RpoD, DNA-directed RNA polymerase, sigma subunit (sigma70/sigma32) (COG0568): FLA_RS11665 (WP_076380665.1, 285 aa), FLA_RS30635 (WP_076379836.1, 288 aa)
- RpoE, DNA-directed RNA polymerase specialized sigma subunit, sigma24 family (COG1595): FLA_RS00200 (WP_231940369.1, 155 aa), FLA_RS00290 (WP_076379533.1, 168 aa), FLA_RS01510 (WP_076381644.1, 191 aa), FLA_RS01670 (WP_076381672.1, 188 aa), FLA_RS01965 (WP_076381726.1, 102 aa), FLA_RS02225 (WP_076381773.1, 177 aa), FLA_RS02585 (WP_076381836.1, 189 aa), FLA_RS02605 (WP_076381840.1, 188 aa), FLA_RS03380 (WP_076381962.1, 194 aa), FLA_RS03700 (WP_076381906.1, 189 aa), FLA_RS03800 (WP_076381887.1, 170 aa), FLA_RS04695 (WP_076382379.1, 211 aa), FLA_RS04710 (WP_076382376.1, 181 aa), FLA_RS04825 (WP_076382356.1, 196 aa), FLA_RS04925 (WP_159445192.1, 190 aa), FLA_RS05045 (WP_084206515.1, 195 aa), FLA_RS05050 (WP_159445189.1, 187 aa), FLA_RS05130 (WP_076382306.1, 198 aa), FLA_RS05445 (WP_076382622.1, 189 aa), FLA_RS05550 (WP_076382604.1, 186 aa), FLA_RS06020 (WP_231940400.1, 220 aa), FLA_RS06765 (WP_076380013.1, 228 aa), FLA_RS06820 (WP_076380003.1, 202 aa), FLA_RS06850 (WP_076380212.1, 198 aa), FLA_RS07155 (WP_076379945.1, 180 aa), FLA_RS07530 (WP_076379874.1, 194 aa), FLA_RS08055 (WP_076381230.1, 189 aa), FLA_RS08120 (WP_076381219.1, 186 aa), FLA_RS08285 (WP_076381192.1, 190 aa), FLA_RS08900 (WP_231940410.1, 173 aa), FLA_RS09770 (WP_159445134.1, 196 aa), FLA_RS09845 (WP_076380308.1, 178 aa), FLA_RS11075 (WP_076380528.1, 196 aa), FLA_RS11385 (WP_076380580.1, 165 aa), FLA_RS11820 (WP_076380688.1, 161 aa), FLA_RS12495 (WP_076380822.1, 199 aa), FLA_RS12970 (WP_076380972.1, 199 aa), FLA_RS13385 (WP_144264197.1, 198 aa), FLA_RS13480 (WP_076382701.1, 190 aa), FLA_RS13865 (WP_076378326.1, 181 aa), FLA_RS14110 (WP_076378232.1, 199 aa), FLA_RS14365 (WP_076378148.1, 202 aa), FLA_RS14390 (WP_076378140.1, 203 aa), FLA_RS15000 (WP_076377930.1, 198 aa), FLA_RS15175 (WP_144263998.1, 184 aa), FLA_RS15425 (WP_076377790.1, 194 aa), FLA_RS15940 (WP_076377602.1, 186 aa), FLA_RS16035 (WP_076377567.1, 177 aa), FLA_RS16315 (WP_076377477.1, 198 aa), FLA_RS16320 (WP_076377475.1, 214 aa), FLA_RS16655 (WP_076381529.1, 188 aa), FLA_RS16815 (WP_084206449.1, 196 aa), FLA_RS17245 (WP_076381425.1, 197 aa), FLA_RS17290 (WP_076381417.1, 208 aa), FLA_RS17445 (WP_076381393.1, 204 aa), FLA_RS17570 (WP_076381371.1, 198 aa), FLA_RS17725 (WP_096511118.1, 168 aa), FLA_RS17965 (WP_084206190.1, 183 aa), FLA_RS17970 (WP_076378622.1, 184 aa), FLA_RS18210 (WP_084206194.1, 190 aa), FLA_RS18230 (WP_076378723.1, 210 aa), FLA_RS18295 (WP_076378749.1, 185 aa), FLA_RS18445 (WP_076378802.1, 180 aa), FLA_RS18450 (WP_159445093.1, 185 aa), FLA_RS18575 (WP_159445095.1, 190 aa), FLA_RS18630 (WP_159445096.1, 179 aa), FLA_RS18830 (WP_076378945.1, 206 aa), FLA_RS18865 (WP_076378959.1, 196 aa), FLA_RS19115 (WP_076379051.1, 197 aa), FLA_RS19600 (WP_144264031.1, 175 aa), FLA_RS20185 (WP_076379292.1, 186 aa), FLA_RS20540 (WP_076382110.1, 191 aa), FLA_RS21660 (WP_076382483.1, 178 aa), FLA_RS21810 (WP_076382510.1, 188 aa), FLA_RS23380 (WP_076374897.1, 210 aa), FLA_RS23560 (WP_076374965.1, 156 aa), FLA_RS23630 (WP_084205977.1, 198 aa), FLA_RS23880 (WP_076375070.1, 192 aa), FLA_RS23930 (WP_076375086.1, 195 aa), FLA_RS24825 (WP_076375407.1, 213 aa), FLA_RS25380 (WP_076375611.1, 161 aa), FLA_RS25415 (WP_076375625.1, 181 aa), FLA_RS25595 (WP_076375692.1, 181 aa), FLA_RS25710 (WP_076375733.1, 199 aa), FLA_RS26355 (WP_197705831.1, 196 aa), FLA_RS26380 (WP_076375975.1, 87 aa), FLA_RS27010 (WP_231940338.1, 167 aa), FLA_RS27655 (WP_076376453.1, 190 aa), FLA_RS27695 (WP_076376467.1, 199 aa), FLA_RS28230 (WP_084206052.1, 195 aa), FLA_RS29345 (WP_076377059.1, 189 aa), FLA_RS29570 (WP_076377141.1, 190 aa), FLA_RS29605 (WP_076377155.1, 231 aa), FLA_RS30240 (WP_076379725.1, 166 aa), FLA_RS30490 (WP_076379682.1, 194 aa), FLA_RS30950 (WP_076379606.1, 193 aa), FLA_RS31000 (WP_076379596.1, 179 aa)
- RpoN, DNA-directed RNA polymerase specialized sigma subunit, sigma54 homolog (COG1508): FLA_RS10015 (WP_076380337.1, 474 aa), FLA_RS26740 (WP_076376107.1, 494 aa)
Not found in this genome: RpoE (COG3343), RpoEps (COG5503), RpoF (COG1460), RpoZ (COG1758), FliA (COG1191), RPB5 (COG2012), RPB7 (COG1095), RPB9 (COG1594), RPB11 (COG1761), RPC10 (COG1996)
